RNA biosynthesis > RNA polymerase II-dependent transcription > transcription co-activation > MEDIATOR complex > regulatory kinase module > component CDK8
Prasinoderma coloniale, MapMan bin assignment (PLAZA 5.0)

Identifier: 15.3.4.4.4.3
Parent bin: RNA biosynthesis > RNA polymerase II-dependent transcription > transcription co-activation > MEDIATOR complex > regulatory kinase module

Genes assigned to this bin (1):
- PRCOL_00004234
